Organism: Saonia flava. Proteins placed by automatic annotation (unreviewed entries).

Sub-pathway: L-threonine from L-aspartate
Step 1 of 5: aspartate kinase (EC 2.7.2.4). Genes: GGR42_002238 (A0A846QS02)
  L-aspartate + ATP = 4-phospho-L-aspartate + ADP [RHEA:23776]
Step 1 of 5: aspartate kinase (EC 2.7.2.4); homoserine dehydrogenase (EC 1.1.1.3). Genes: GGR42_000882 (A0A846QTX7), GGR42_001312 (A0A846QV88)
  L-aspartate + ATP = 4-phospho-L-aspartate + ADP [RHEA:23776]
  L-homoserine + NAD(+) = L-aspartate 4-semialdehyde + NADH + H(+) [RHEA:15757]
  L-homoserine + NADP(+) = L-aspartate 4-semialdehyde + NADPH + H(+) [RHEA:15761]
Step 2 of 5: aspartate-semialdehyde dehydrogenase (EC 1.2.1.11). Genes: asd (GGR42_001864, A0A846QXR3)
  L-aspartate 4-semialdehyde + phosphate + NADP(+) = 4-phospho-L-aspartate + NADPH + H(+) [RHEA:24284]
Step 4 of 5: homoserine kinase (EC 2.7.1.39). Genes: thrB (GGR42_000883, A0A846QQL7)
  L-homoserine + ATP = O-phospho-L-homoserine + ADP + H(+) [RHEA:13985]
Step 5 of 5: threonine synthase (EC 4.2.3.1). Genes: GGR42_000884 (A0A846QV36)
  O-phospho-L-homoserine + H2O = L-threonine + phosphate [RHEA:10840]

Pathway: L-threonine biosynthesis (amino-acid biosynthesis) in Saonia flava.
